Organism: Rattus norvegicus (translated from human by orthology)

Regulation collected from pathway and interaction resources:
Fos (Protein c-Fos) induces transcription of [this gene product] [DoRothEA-A, HTRI, HTRIdb, TRRUST, DoRothEA confidence A; PMID 9651321]
Jun (Transcription factor Jun) induces transcription of [this gene product] [DoRothEA-A, HTRI, HTRIdb, TRRUST, DoRothEA confidence A; PMID 9651321]
Jund (Transcription factor JunD) induces transcription of [this gene product] [DoRothEA-A, HTRI, HTRIdb, TRRUST, DoRothEA confidence A; PMID 9651321]
Tfap2c induces transcription of [this gene product] [DoRothEA-A, ExTRI, GEREDB, HTRI, HTRIdb, NTNU.Curated, RegNetwork, TRED, TRRUST, DoRothEA confidence A; PMID 11095974]
Binding partners, no direction known: Ctsb [HINT, HPRD, Lit-BM-17, SPIKE; PMID 10353845, 14503883, 20860624, 33961781, 9585570, 16189514]; Ctsh [BioGRID, HINT, HPRD, SPIKE; PMID 12581647, 33961781, 16189514]; Ctsl [BioGRID, HINT, HPRD, SPIKE; PMID 12921779, 33961781, 9585570, 16189514]; Ptn [HPRD, SPIKE; PMID 16169070, 16713569]; [this gene product] [HINT, HPRD; PMID 11532941, 20860624]

Target: Stfa2l2
Identifier: A0A8I6GJV2